A KEGG organism pathway
Organism: Sylvia atricapilla (blackcap) (Eukaryotes > Animals > Birds > Passeriformes)
Derived from the reference map by orthology, which does not show that the pathway is active here.
Only part of this genome's gene assignments is listed here.

[Reaction sequence 1]
1. beta-D-Glucose 6-phosphate => D-Glucono-1,5-lactone 6-phosphate. beta-D-Glucose 6-phosphate + NADP+ <=> D-Glucono-1,5-lactone 6-phosphate + NADPH + H+ (R02736, EC 1.1.1.363, 1.1.1.49). Catalysed by glucose-6-phosphate 1-dehydrogenase: G6PD (136374832); hexose-6-phosphate dehydrogenase: H6PD (136370870). Alternatively: beta-D-Glucose 6-phosphate + NAD+ <=> D-Glucono-1,5-lactone 6-phosphate + NADH + H+ (R10907, EC 1.1.1.363). Catalysed by glucose-6-phosphate 1-dehydrogenase: G6PD.
2. D-Glucono-1,5-lactone 6-phosphate => 6-Phospho-D-gluconate. D-Glucono-1,5-lactone 6-phosphate + H2O <=> 6-Phospho-D-gluconate (R02035, EC 3.1.1.31). Catalysed by hexose-6-phosphate dehydrogenase: H6PD.
3. 6-Phospho-D-gluconate => D-Ribulose 5-phosphate. 6-Phospho-D-gluconate + NADP+ <=> D-Ribulose 5-phosphate + CO2 + NADPH + H+ (R01528, EC 1.1.1.44). Catalysed by 6-phosphogluconate dehydrogenase: PGD (136370872). Alternatively: 6-Phospho-D-gluconate + NAD+ <=> D-Ribulose 5-phosphate + CO2 + NADH + H+ (R10221, EC 1.1.1.343). Catalysed by 6-phosphogluconate dehydrogenase: PGD.
4. D-Ribulose 5-phosphate <=> D-Xylulose 5-phosphate (R01529, EC 5.1.3.1). Catalysed by ribulose-phosphate 3-epimerase: RPE (136363303).
5. From the product of step 3: D-Ribulose 5-phosphate <=> D-Ribose 5-phosphate. D-Ribose 5-phosphate <=> D-Ribulose 5-phosphate (R01056, EC 5.3.1.6). Catalysed by ribose 5-phosphate isomerase A: RPIA (136360222).
6. D-Ribose 5-phosphate + D-Xylulose 5-phosphate <=> Sedoheptulose 7-phosphate + D-Glyceraldehyde 3-phosphate. Sedoheptulose 7-phosphate + D-Glyceraldehyde 3-phosphate <=> D-Ribose 5-phosphate + D-Xylulose 5-phosphate (R01641, EC 2.2.1.1). Catalysed by transketolase: TKT (136365999).
7. Sedoheptulose 7-phosphate + D-Glyceraldehyde 3-phosphate <=> D-Erythrose 4-phosphate + D-Fructose 6-phosphate (R08575, EC 2.2.1.2). Catalysed by transaldolase: TALDO1 (136362324).
8. D-Erythrose 4-phosphate + D-Xylulose 5-phosphate <=> D-Fructose 6-phosphate + D-Glyceraldehyde 3-phosphate. D-Fructose 6-phosphate + D-Glyceraldehyde 3-phosphate <=> D-Erythrose 4-phosphate + D-Xylulose 5-phosphate (R01067, EC 2.2.1.1). Catalysed by transketolase: TKT.
9. D-Fructose 6-phosphate <=> alpha-D-Glucose 6-phosphate. alpha-D-Glucose 6-phosphate <=> D-Fructose 6-phosphate (R13199, EC 5.3.1.9). Catalysed by glucose-6-phosphate isomerase: GPI (136366707).
10. alpha-D-Glucose 6-phosphate <=> beta-D-Glucose 6-phosphate (R02739, EC 5.3.1.9). Catalysed by glucose-6-phosphate isomerase: GPI.

[Further reactions]
  D-Fructose 6-phosphate => D-Fructose 1,6-bisphosphate. ATP + D-Fructose 6-phosphate <=> ADP + D-Fructose 1,6-bisphosphate (R00756, EC 2.7.1.11). Catalysed by 6-phosphofructokinase 1: PFKP (136358784), PFKL (136365582), PFKM (136372757).
  D-Fructose 1,6-bisphosphate <=> D-Glyceraldehyde 3-phosphate. D-Fructose 1,6-bisphosphate <=> Glycerone phosphate + D-Glyceraldehyde 3-phosphate (R01068, EC 4.1.2.13). Catalysed by fructose-bisphosphate aldolase, class I: ALDOC (136370101), 136374495.
  D-Ribose 5-phosphate <=> 5-Phospho-alpha-D-ribose 1-diphosphate. ATP + D-Ribose 5-phosphate <=> AMP + 5-Phospho-alpha-D-ribose 1-diphosphate (R01049, EC 2.7.6.1). Catalysed by ribose-phosphate pyrophosphokinase: PRPS2 (136358050), PRPS1 (136370508).
  D-Fructose 1,6-bisphosphate => D-Fructose 6-phosphate. D-Fructose 1,6-bisphosphate + H2O <=> D-Fructose 6-phosphate + Orthophosphate (R00762, EC 3.1.3.11). Catalysed by fructose-1,6-bisphosphatase I: 136373816, 136373817.
  alpha-D-Glucose 6-phosphate <=> beta-D-Fructose 6-phosphate (R02740, EC 5.3.1.9). Catalysed by glucose-6-phosphate isomerase: GPI.
  D-Gluconic acid => 6-Phospho-D-gluconate. ATP + D-Gluconic acid <=> ADP + 6-Phospho-D-gluconate (R01737, EC 2.7.1.12). Catalysed by gluconokinase: IDNK (136373831).
  D-Glycerate => 2-Phospho-D-glycerate. D-Glycerate + ATP <=> 2-Phospho-D-glycerate + ADP (R08572, EC 2.7.1.165). Catalysed by glycerate 2-kinase: GLYCTK (136366017).
  D-Glucono-1,5-lactone => D-Gluconic acid. D-Glucono-1,5-lactone + H2O <=> D-Gluconic acid (R01519, EC 3.1.1.17). Catalysed by gluconolactonase: 136374471.
  D-Ribose <=> D-Ribose 5-phosphate. ATP + D-Ribose <=> ADP + D-Ribose 5-phosphate (R01051, EC 2.7.1.15). Catalysed by ribokinase: RBKS (136359426).
  alpha-D-Ribose 1-phosphate <=> D-Ribose 5-phosphate (R01057, EC 5.4.2.2, 5.4.2.7). Catalysed by phosphoglucomutase: PGM1 (136365082); phosphoglucomutase / phosphopentomutase: PGM2 (136360127).
  Sedoheptulose => Sedoheptulose 7-phosphate. ATP + Sedoheptulose <=> ADP + Sedoheptulose 7-phosphate (R01844, EC 2.7.1.14). Catalysed by sedoheptulokinase: SHPK (136370166).
  2-Deoxy-D-ribose 1-phosphate <=> 2-Deoxy-D-ribose 5-phosphate (R02749, EC 5.4.2.7). Catalysed by phosphoglucomutase / phosphopentomutase: PGM2.
  2-Deoxy-D-ribose 5-phosphate <=> D-Glyceraldehyde 3-phosphate. 2-Deoxy-D-ribose 5-phosphate <=> D-Glyceraldehyde 3-phosphate + Acetaldehyde (R01066, EC 4.1.2.4). Catalysed by deoxyribose-phosphate aldolase: DERA (136361533).
  Deoxyribose <=> 2-Deoxy-D-ribose 5-phosphate. 2-Deoxy-D-ribose 5-phosphate + ADP <=> Deoxyribose + ATP (R02750, EC 2.7.1.15). Catalysed by ribokinase: RBKS.

This pathway is Pentose phosphate pathway - Sylvia atricapilla (blackcap).
KEGG pathway sati00030
Class: Metabolism > Carbohydrate metabolism

[Modules complete in this genome]
  Pentose phosphate pathway (Pentose phosphate cycle) (M00004)
  PRPP biosynthesis, ribose-5P => PRPP (M00005)
  Pentose phosphate pathway, oxidative phase, glucose-6P => ribulose-5P (M00006)
  Pentose phosphate pathway, non-oxidative phase, fructose-6P => ribose-5P (M00007)
